L-asparagine biosynthesis in Streptococcus downei MFe28

Class: Amino-acid biosynthesis. Proteins placed by automatic annotation (unreviewed entries).

Sub-pathway: L-asparagine from L-aspartate (ammonia route)
Step 1 of 1: aspartate--ammonia ligase (EC 6.3.1.1). Genes: asnA (NCTC11391_00999, A0A380JF31)
  L-aspartate + NH4(+) + ATP = L-asparagine + AMP + diphosphate + H(+) [RHEA:11372]
